L-homocysteine biosynthesis in Alicyclobacillus acidocaldarius subsp. acidocaldarius DSM 446

Class: Amino-acid biosynthesis. Proteins placed by automatic annotation (unreviewed entries).

Sub-pathway: L-homocysteine from S-adenosyl-L-homocysteine
Step 1 of 1: adenosylhomocysteinase (EC 3.13.2.1). Genes: ahcY (Aaci_0360, C8WRY5)
  S-adenosyl-L-homocysteine + H2O = L-homocysteine + adenosine [RHEA:21708]
